YL32 (AGStecher/OMM12-Resource): FOLATE-SYN-GS1
Organism: Enterocloster clostridioformis
10 reactions and 3 genes.

- ATP + L-Glutamate + 10-Formyltetrahydrofolate => Phosphate + H+ + ADP + 10-Formyl-THF-L-glutamate in the cytosol. 10-Formyltetrahydrofolate:L-glutamate ligase (ADP-forming) (EC 6.3.2.12), no gene assigned.
- ABEE + 6-hydroxymethyl dihydropterin => H2O + Dihydropteroate in the cytosol. 2-amino-4-hydroxy-6-hydroxymethyl-7,8-dihydropteridine:4-aminobenzoate 2-amino-4-hydroxydihydropteridine-6-methenyltransferase (EC 2.5.1.15), no gene assigned.
- ATP + L-Glutamate + Dihydropteroate => Phosphate + H+ + ADP + Dihydrofolate in the cytosol. 7,8-dihydropteroate:L-glutamate ligase (ADP-forming) (EC 6.3.2.12), no gene assigned.
- NAD + Tetrahydrofolate <=> H+ + NADH + Dihydrofolate in the cytosol. 5,6,7,8-Tetrahydrofolate:NAD+ oxidoreductase (EC 1.5.1.3, 1.5.1.4), encoded by QQR00338_1 or QQR02332_1 or QQR02497_1.
- NADP + Tetrahydrofolate <=> H+ + NADPH + Dihydrofolate in the cytosol. 5,6,7,8-Tetrahydrofolate:NADP+ oxidoreductase (EC 1.5.1.3, 1.5.1.4), encoded by QQR00338_1 or QQR02332_1 or QQR02497_1.
- NAD + Dihydrofolate <=> H+ + NADH + Folate in the cytosol. Dihydrofolate:NAD+ oxidoreductase (EC 1.5.1.3, 1.5.1.4), encoded by QQR00338_1 or QQR02332_1 or QQR02497_1.
- H+ + NADPH + Folate => NADP + Dihydrofolate in the cytosol. Dihydrofolate:NADP+ oxidoreductase (EC 1.5.1.3, 1.5.1.4), encoded by QQR00338_1 or QQR02332_1 or QQR02497_1.
- 2 H+ + 2 NADPH + Folate => 2 NADP + Tetrahydrofolate in the cytosol. 5,6,7,8-tetrahydrofolate:NADP+ oxidoreductase (EC 1.5.1.3, 1.5.1.4), encoded by QQR00338_1 or QQR02332_1 or QQR02497_1.
- 2 H+ + 2 NADH + Folate => 2 NAD + Tetrahydrofolate in the cytosol. 5,6,7,8-Tetrahydrofolate:NAD+ oxidoreductase (EC 1.5.1.3, 1.5.1.4), encoded by QQR00338_1 or QQR02332_1 or QQR02497_1.
- ABEE + 2-Amino-4-hydroxy-6-hydroxymethyl-7-8-dihydropteridinediphosphate => PPi + H+ + Dihydropteroate in the cytosol. 2-amino-4-hydroxy-6-hydroxymethyl-7,8-dihydropteridine-diphosphate:4-aminobenzoate 2-amino-4-hydroxydihydropteridine-6-methenyltransferase (EC 2.5.1.15), no gene assigned.